Tetrahydrofolate interconversion in Methylobacillus rhizosphaerae

Class: One-carbon metabolism. Proteins placed by automatic annotation (unreviewed entries).

Member: glycine hydroxymethyltransferase (EC 2.1.2.1). Genes: glyA (SAMN05192560_2032, A0A239AN42)
  (6R)-5,10-methylene-5,6,7,8-tetrahydrofolate + glycine + H2O = (6S)-5,6,7,8-tetrahydrofolate + L-serine [RHEA:15481]
Member: methylenetetrahydrofolate reductase (NADH) (EC 1.5.1.54); methylenetetrahydrofolate reductase [NAD(P)H] (EC 1.5.1.20). Genes: SAMN05192560_1087 (A0A238Z7G9)
  (6S)-5-methyl-5,6,7,8-tetrahydrofolate + NAD(+) = (6R)-5,10-methylene-5,6,7,8-tetrahydrofolate + NADH + H(+) [RHEA:19821]
Member: formate--tetrahydrofolate ligase (EC 6.3.4.3). Genes: fhs (SAMN05192560_0315, A0A238XZN4)
  (6S)-5,6,7,8-tetrahydrofolate + formate + ATP = (6R)-10-formyltetrahydrofolate + ADP + phosphate [RHEA:20221]
Member: methylenetetrahydrofolate dehydrogenase (NADP(+)) (EC 1.5.1.5); methenyltetrahydrofolate cyclohydrolase (EC 3.5.4.9). Genes: folD (SAMN05192560_2182, A0A239AYB9)
  (6R)-5,10-methylene-5,6,7,8-tetrahydrofolate + NADP(+) = (6R)-5,10-methenyltetrahydrofolate + NADPH [RHEA:22812]
  (6R)-5,10-methenyltetrahydrofolate + H2O = (6R)-10-formyltetrahydrofolate + H(+) [RHEA:23700]
